Protein lipoylation via endogenous pathway in Pyrenophora seminiperda CCB06

Class: Protein modification. Proteins placed by automatic annotation (unreviewed entries).

Sub-pathway: protein N(6)-(lipoyl)lysine from octanoyl-[acyl-carrier-protein]
Step 1 of 2: lipoyl(octanoyl) transferase (EC 2.3.1.181). Genes: GMOD_00007261 (A0A3M7MCY3)
  octanoyl-[ACP] + L-lysyl-[protein] = N(6)-octanoyl-L-lysyl-[protein] + holo-[ACP] + H(+) [RHEA:17665]
Step 2 of 2: lipoyl synthase (EC 2.8.1.8). Genes: GMOD_00007328 (A0A3M7MCV0)
  [[Fe-S] cluster scaffold protein carrying a second [4Fe-4S](2+) cluster] + N(6)-octanoyl-L-lysyl-[protein] + 2 oxidized [2Fe-2S]-[ferredoxin] + 2 S-adenosyl-L-methionine + 4 H(+) = [[Fe-S] cluster scaffold protein] + N(6)-[(R)-dihydrolipoyl]-L-lysyl-[protein] + 4 Fe(3+) + 2 hydrogen sulfide + 2 5'-deoxyadenosine + 2 L-methionine + 2 reduced [2Fe-2S]-[ferredoxin] [RHEA:16585]
